# Lus10003405.g targets

Organism: Linum usitatissimum
Source: PlantRegMap
Method: promoter scan with the factor's binding motif, no further support

Genes with the motif in their promoter (292):
Lus10000103.g, Lus10000207.g, Lus10000298.g, Lus10000299.g, Lus10000374.g, Lus10000434.g, Lus10000440.g, Lus10000501.g, Lus10000577.g, Lus10000632.g, Lus10000656.g, Lus10000778.g, Lus10001078.g, Lus10001456.g, Lus10001702.g, Lus10001956.g, Lus10001973.g, Lus10002109.g, Lus10002335.g, Lus10002433.g, Lus10002597.g, Lus10002662.g, Lus10002683.g, Lus10002717.g, Lus10002778.g,
Lus10002936.g, Lus10003506.g, Lus10003515.g, Lus10003516.g, Lus10003954.g, Lus10004083.g, Lus10004232.g, Lus10004409.g, Lus10004512.g, Lus10004630.g, Lus10004716.g, Lus10004750.g, Lus10004917.g, Lus10005014.g, Lus10005035.g, Lus10005245.g, Lus10005323.g, Lus10005408.g, Lus10005525.g, Lus10005698.g, Lus10005841.g, Lus10006146.g, Lus10006187.g, Lus10006567.g, Lus10006680.g,
Lus10007159.g, Lus10007186.g, Lus10007335.g, Lus10007529.g, Lus10007771.g, Lus10007860.g, Lus10007976.g, Lus10008408.g, Lus10008515.g, Lus10008625.g, Lus10008725.g, Lus10008755.g, Lus10008948.g, Lus10009065.g, Lus10009094.g, Lus10009127.g, Lus10009191.g, Lus10009271.g, Lus10009325.g, Lus10009638.g, Lus10009905.g, Lus10010125.g, Lus10010379.g, Lus10010861.g, Lus10010862.g,
Lus10010939.g, Lus10010958.g, Lus10011902.g, Lus10011903.g, Lus10011946.g, Lus10012012.g, Lus10012492.g, Lus10012596.g, Lus10012601.g, Lus10012629.g, Lus10012669.g, Lus10012725.g, Lus10012818.g, Lus10012930.g, Lus10013098.g, Lus10013114.g, Lus10013159.g, Lus10013232.g, Lus10013234.g, Lus10013593.g, Lus10013682.g, Lus10013785.g, Lus10013897.g, Lus10014088.g, Lus10014232.g,
Lus10014263.g, Lus10014342.g, Lus10014423.g, Lus10014554.g, Lus10014584.g, Lus10014613.g, Lus10014968.g, Lus10015168.g, Lus10015369.g, Lus10015573.g, Lus10015584.g, Lus10015670.g, Lus10015897.g, Lus10016181.g, Lus10016205.g, Lus10016269.g, Lus10016856.g, Lus10016888.g, Lus10016939.g, Lus10016986.g, Lus10017234.g, Lus10017483.g, Lus10017663.g, Lus10017665.g, Lus10017693.g,
Lus10017763.g, Lus10017811.g, Lus10017829.g, Lus10017844.g, Lus10017846.g, Lus10017847.g, Lus10017853.g, Lus10018575.g, Lus10018840.g, Lus10018946.g, Lus10019034.g, Lus10019056.g, Lus10019131.g, Lus10019149.g, Lus10019240.g, Lus10019661.g, Lus10019752.g, Lus10020082.g, Lus10020229.g, Lus10020592.g, Lus10020608.g, Lus10020659.g, Lus10020678.g, Lus10020892.g, Lus10020953.g,
Lus10021597.g, Lus10021630.g, Lus10022018.g, Lus10022088.g, Lus10022354.g, Lus10022547.g, Lus10022620.g, Lus10022682.g, Lus10022734.g, Lus10022871.g, Lus10022965.g, Lus10022987.g, Lus10023058.g, Lus10023157.g, Lus10023376.g, Lus10023629.g, Lus10023926.g, Lus10024058.g, Lus10024157.g, Lus10024263.g, Lus10024264.g, Lus10024502.g, Lus10024537.g, Lus10024574.g, Lus10024812.g,
Lus10025205.g, Lus10025289.g, Lus10025358.g, Lus10025378.g, Lus10025699.g, Lus10025897.g, Lus10025963.g, Lus10026155.g, Lus10026580.g, Lus10026609.g, Lus10026684.g, Lus10026736.g, Lus10026918.g, Lus10027274.g, Lus10027502.g, Lus10027522.g, Lus10027622.g, Lus10028516.g, Lus10028530.g, Lus10028633.g, Lus10028732.g, Lus10029013.g, Lus10029062.g, Lus10029220.g, Lus10029339.g,
Lus10029366.g, Lus10029668.g, Lus10029867.g, Lus10029882.g, Lus10029994.g, Lus10030044.g, Lus10030153.g, Lus10030171.g, Lus10030195.g, Lus10030218.g, Lus10030305.g, Lus10030492.g, Lus10030590.g, Lus10030677.g, Lus10030754.g, Lus10030802.g, Lus10030804.g, Lus10030809.g, Lus10031071.g, Lus10031488.g, Lus10031513.g, Lus10031610.g, Lus10031624.g, Lus10031719.g, Lus10031883.g,
Lus10031987.g, Lus10032063.g, Lus10032100.g, Lus10032132.g, Lus10032303.g, Lus10032332.g, Lus10032417.g, Lus10033054.g, Lus10033279.g, Lus10033420.g, Lus10033484.g, Lus10033648.g, Lus10034189.g, Lus10034196.g, Lus10034207.g, Lus10034250.g, Lus10034273.g, Lus10034423.g, Lus10034432.g, Lus10034885.g, Lus10035288.g, Lus10035328.g, Lus10035722.g, Lus10036158.g, Lus10036301.g,
Lus10036306.g, Lus10036899.g, Lus10037060.g, Lus10037241.g, Lus10037308.g, Lus10037375.g, Lus10037556.g, Lus10037996.g, Lus10038054.g, Lus10038225.g, Lus10038257.g, Lus10038358.g, Lus10038438.g, Lus10038451.g, Lus10038758.g, Lus10038860.g, Lus10039163.g, Lus10039259.g, Lus10039364.g, Lus10039570.g, Lus10039571.g, Lus10039578.g, Lus10039732.g, Lus10039892.g, Lus10040154.g,
Lus10040656.g, Lus10040779.g, Lus10040872.g, Lus10040899.g, Lus10040926.g, Lus10041040.g, Lus10041137.g, Lus10041350.g, Lus10041823.g, Lus10041829.g, Lus10041830.g, Lus10042321.g, Lus10042437.g, Lus10042518.g, Lus10042746.g, Lus10043394.g, Lus10043422.g
